External stimuli response > pathogen > pattern-triggered immunity (PTI) network > bacterial elicitor response > FLS2-BAK1 flagellin receptor complex
Durio zibethinus, MapMan bin assignment (PLAZA 5.0)

Identifier: 26.9.1.1.1
Parent bin: External stimuli response > pathogen > pattern-triggered immunity (PTI) network > bacterial elicitor response
Child terms with annotated genes: External stimuli response > pathogen > pattern-triggered immunity (PTI) network > bacterial elicitor response > FLS2-BAK1 flagellin receptor complex > flagellin receptor protein kinase component (FLS2) (1); External stimuli response > pathogen > pattern-triggered immunity (PTI) network > bacterial elicitor response > FLS2-BAK1 flagellin receptor complex > co-receptor kinase component (BAK1) (8); External stimuli response > pathogen > pattern-triggered immunity (PTI) network > bacterial elicitor response > FLS2-BAK1 flagellin receptor complex > dynamically associated protein kinase (BIK1) (7)

External stimuli response > pathogen > pattern-triggered immunity (PTI) network > bacterial elicitor response > FLS2-BAK1 flagellin receptor complex > flagellin receptor protein kinase component (FLS2) (1):
- Duzib235G1536

External stimuli response > pathogen > pattern-triggered immunity (PTI) network > bacterial elicitor response > FLS2-BAK1 flagellin receptor complex > co-receptor kinase component (BAK1) (8):
- Duzib116G0182
- Duzib116G0734
- Duzib132G0020
- Duzib132G0540
- Duzib132G1213
- Duzib177G1196
- Duzib211G0036
- Duzib248G0004

External stimuli response > pathogen > pattern-triggered immunity (PTI) network > bacterial elicitor response > FLS2-BAK1 flagellin receptor complex > dynamically associated protein kinase (BIK1) (7):
Duzib106G0739 Duzib128G0370 Duzib168G1273 Duzib170G0899 Duzib114G0200 Duzib150G0330 Duzib093G0194
